Phosphatidylserine biosynthesis in Nycticryphes semicollaris

Class: Phospholipid metabolism. Proteins placed by automatic annotation (unreviewed entries).

Member: L-serine-phosphatidylethanolamine phosphatidyltransferase (EC 2.7.8.29). Genes: Ptdss1_1 (NYCSEM_R13389, A0A7L1HH22)
  a 1,2-diacyl-sn-glycero-3-phosphoethanolamine + L-serine = a 1,2-diacyl-sn-glycero-3-phospho-L-serine + ethanolamine [RHEA:27606]
  1-octadecanoyl-2-(4Z,7Z,10Z,13Z,16Z,19Z-docosahexaenoyl)-sn-glycero-3-phosphoethanolamine + L-serine = 1-octadecanoyl-2-(4Z,7Z,10Z,13Z,16Z,19Z-docosahexaenoyl)-sn-glycero-3-phosphoserine + ethanolamine [RHEA:41492]
  1-(1Z-octadecenyl)-2-(4Z,7Z,10Z,13Z,16Z,19Z-docosahexaenoyl)-sn-glycero-3-phosphoethanolamine + L-serine = 1-(1Z-octadecenyl)-2-(4Z,7Z,10Z,13Z,16Z,19Z-docosahexaenoyl)-sn-glycero-3-phospho-L-serine + ethanolamine [RHEA:41496]
  1-(1Z-octadecenyl)-2-(5Z,8Z,11Z,14Z- eicosatetraenoyl)-sn-glycero-3-phosphoethanolamine + L-serine = 1-(1Z-octadecenyl)-2-(5Z,8Z,11Z,14Z-eicosatetraenoyl)-sn-glycero-3-phospho-L-serine + ethanolamine [RHEA:41604]
  1-hexadecanoyl-2-(4Z,7Z,10Z,13Z,16Z,19Z-docosahexaenoyl)-sn-glycero-3-phosphoethanolamine + L-serine = 1-hexadecanoyl-2-(4Z,7Z,10Z,13Z,16Z,19Z-docosahexaenoyl)-sn-glycero-3-phosphoserine + ethanolamine [RHEA:41488]
  1-octadecanoyl-2-(9Z-octadecenoyl)-sn-glycero-3-phosphoethanolamine + L-serine = 1-octadecanoyl-2-(9Z-octadecenoyl)-sn-glycero-3-phospho-L-serine + ethanolamine [RHEA:40795]
  1-(1Z-octadecenyl)-2-(9Z-octadecenoyl)-sn-glycero-3-phosphoethanolamine + L-serine = 1-(1Z-octadecenyl)-2-(9Z-octadecenoyl)-sn-glycero-3-phospho-L-serine + ethanolamine [RHEA:41600]
  1-hexadecanoyl-2-(9Z-octadecenoyl)-sn-glycero-3-phosphoethanolamine + L-serine = 1-hexadecanoyl-2-(9Z-octadecenoyl)-sn-glycero-3-phospho-L-serine + ethanolamine [RHEA:41484]
  1-octadecanoyl-2-(5Z,8Z,11Z,14Z)-eicosatetraenoyl-sn-glycero-3-phosphoethanolamine + L-serine = 1-octadecanoyl-2-(5Z,8Z,11Z,14Z)-eicosatetraenoyl-sn-glycero-3-phosphoserine + ethanolamine [RHEA:41500]
Member: L-serine-phosphatidylethanolamine phosphatidyltransferase (EC 2.7.8.29). Genes: Ptdss1_0 (NYCSEM_R00216, A0A7L1HAP6)
  a 1,2-diacyl-sn-glycero-3-phosphoethanolamine + L-serine = a 1,2-diacyl-sn-glycero-3-phospho-L-serine + ethanolamine [RHEA:27606]
  a 1,2-diacyl-sn-glycero-3-phosphocholine + L-serine = a 1,2-diacyl-sn-glycero-3-phospho-L-serine + choline [RHEA:45088]
